Organism: Mus musculus
Source: Rat Genome Database disease ontology annotations
Evidence codes: ISO sequence orthology

Genes annotated directly (1):
- Htt (huntingtin): ISO from OMIM; ISO from ClinVar PMID:25741868

Disease: Lopes-Maciel-Rodan Syndrome
Identifier: DOID:9000409
Synonyms: LOMARS
Parent terms: is a syndrome; is a Neurodevelopmental Disorders
